Organism: Cucumis sativus L.
Source: MapMan bin assignment (PLAZA 5.0)

Cytosolic pyrophosphatase (3):
CsaV3_6G008400, CsaV3_4G024730, CsaV3_6G046410

Plastidial pyrophosphatase (1):
CsaV3_7G007250

Proton-translocating pyrophosphatase (2):
CsaV3_1G028050, CsaV3_2G007000

MapMan bin: Multi-process regulation > pyrophosphate homeostasis
Identifier: 27.6
Parent bin: Multi-process regulation
Child terms with annotated genes: Multi-process regulation > pyrophosphate homeostasis > cytosolic pyrophosphatase (3); Multi-process regulation > pyrophosphate homeostasis > plastidial pyrophosphatase (1); Multi-process regulation > pyrophosphate homeostasis > proton-translocating pyrophosphatase (VHP1) (2)
